L-tyrosine biosynthesis in Kribbella antiqua

Class: Amino-acid biosynthesis. Proteins placed by automatic annotation (unreviewed entries).

Sub-pathway: (4-hydroxyphenyl)pyruvate from prephenate (NAD(+) route)
Step 1 of 1: prephenate dehydrogenase (EC 1.3.1.12). Genes: EV646_102156 (A0A4R2IWZ3)
  prephenate + NAD(+) = 3-(4-hydroxyphenyl)pyruvate + CO2 + NADH [RHEA:13869]
